Organism: Mus musculus (translated from human by orthology)

Regulation collected from pathway and interaction resources:
E2f4 (Transcription factor E2F4) regulates transcription of [this gene product] [HTRIdb; PMID 17531812]

Target: Krtap20-21
Identifier: Q8BIG3